Gemmobacter-aquarius (paromita98/RECONSTRUCTION-OF-GENOME-SCALE-METABOLIC-MODEL): UDP-N-acetylmuramoyl-pentapeptide biosynthesis III (meso-diaminopimelate containing)
Organism: Paragemmobacter aquarius
8 reactions and 6 genes.

1. Phosphoenolpyruvate:UDP-N-acetyl-D-glucosamine 1-carboxyvinyl-transferase (rxn00461_c0), EC 2.5.1.7
   Phosphoenolpyruvate + UDP-N-acetylglucosamine → Phosphate + UDP-N-acetylglucosamine enolpyruvate  (cytosol)
   Genes: NZ_CP028918_1_2542724_2541456

2. UDP-N-acetylmuramate:NADP+ oxidoreductase (rxn02284_c0), EC 1.3.1.98, 1.1.1.158
   H+ + NADH + UDP-N-acetylglucosamine enolpyruvate → NAD + UDP-MurNAc  (cytosol)
   Genes: NZ_CP028918_1_919261_920172

3. UDP-N-acetylmuramate:L-alanine ligase (ADP-forming) (rxn02286_c0), EC 6.3.2.8
   ATP + L-Alanine + UDP-MurNAc → Phosphate + H+ + ADP + UDP-N-acetylmuramoyl-L-alanine  (cytosol)
   Genes: NZ_CP028918_1_917527_918852

4. UDP-N-acetylmuramate:NADP+ oxidoreductase (rxn02285_c0), EC 1.3.1.98, 1.1.1.158
   H+ + NADPH + UDP-N-acetylglucosamine enolpyruvate → NADP + UDP-MurNAc  (cytosol)
   Genes: NZ_CP028918_1_919261_920172

5. D-AlanineD-Alanine ligase (ADP-forming) (rxn00851_c0), EC 6.3.2.4
   ATP + 2 D-Alanine → Phosphate + H+ + ADP + Ala-Ala  (cytosol)
   Genes: NZ_CP028918_1_920258_921133

6. UDP-N-acetylmuramoyl-L-alanyl-D-glutamyl-L-lysine:alanyl-D-alanine ligase (ADP-forming) (rxn03140_c0), EC 6.3.2.10
   ATP + Ala-Ala + UDP-N-acetylmuramoyl-L-alanyl-D-glutamyl-L-lysine → Phosphate + H+ + ADP + UDP-N-acetylmuramoyl-L-alanyl-D-glutamyl-L-lysyl-D-alanyl-D-alanine  (cytosol)
   Genes: NZ_CP028918_1_901901_903292

7. UDP-N-acetylmuramoyl-L-alanyl-D-glutamyl-meso-2,6-diaminoheptanedioate:D-alanyl-D-alanine ligase(ADP-forming) (rxn03164_c0), EC 6.3.2.10
   ATP + Ala-Ala + UDP-N-acetylmuramoyl-L-alanyl-D-gamma-glutamyl-meso-2-6-diaminopimelate → Phosphate + H+ + ADP + UDP-N-acetylmuramoyl-L-alanyl-D-glutamyl-6-carboxy-L-lysyl-D-alanyl- D-alanine  (cytosol)
   Genes: NZ_CP028918_1_901901_903292

8. UDP-N-acetylmuramoyl-L-alanyl-D-glutamate:(L)-meso-2,6-diaminoheptanedioate gamma-ligase (ADP-forming) (rxn02011_c0), EC 6.3.2.13
   ATP + meso-2,6-Diaminopimelate + UDP-N-acetylmuramoyl-L-alanyl-D-glutamate → Phosphate + H+ + ADP + UDP-N-acetylmuramoyl-L-alanyl-D-gamma-glutamyl-meso-2-6-diaminopimelate  (cytosol)
   Genes: NZ_CP028918_1_900465_901874

Genes: NZ_CP028918_1_2542724_2541456, NZ_CP028918_1_920258_921133, NZ_CP028918_1_900465_901874, NZ_CP028918_1_919261_920172, NZ_CP028918_1_917527_918852, NZ_CP028918_1_901901_903292